Calvin cycle in Richelia intracellularis HH01

Class: Carbohydrate biosynthesis. Proteins placed by automatic annotation (unreviewed entries).

Member: fructose-bisphosphatase (EC 3.1.3.11); sedoheptulose-bisphosphatase (EC 3.1.3.37). Genes: RINTHH_21310 (M1X6N0)
  beta-D-fructose 1,6-bisphosphate + H2O = beta-D-fructose 6-phosphate + phosphate [RHEA:11064]
  D-sedoheptulose 1,7-bisphosphate + H2O = D-sedoheptulose 7-phosphate + phosphate [RHEA:17461]
